Pentose phosphate pathway in Rufibacter radiotolerans

Class: Carbohydrate degradation. Proteins placed by automatic annotation (unreviewed entries).

Sub-pathway: D-glyceraldehyde 3-phosphate and beta-D-fructose 6-phosphate from D-ribose 5-phosphate and D-xylulose 5-phosphate (non-oxidative stage)
Step 2 of 3: transaldolase (EC 2.2.1.2). Genes: tal (TH63_05720, A0A0H4VIM3)
  D-sedoheptulose 7-phosphate + D-glyceraldehyde 3-phosphate = D-erythrose 4-phosphate + beta-D-fructose 6-phosphate [RHEA:17053]
